MapMan bin: Protein homeostasis > ubiquitin-proteasome system > ubiquitin-fold protein conjugation > Cullin-based ubiquitylation complexes > SKP1-CUL1-FBX (SCF) E3 ubiquitin ligase complexes > adaptor protein exchange factor (CAND1)
Species: Ceratophyllum demersum
Database: MapMan bin assignment (PLAZA 5.0)
Identifier: 19.2.2.8.1.5
Parent bin: Protein homeostasis > ubiquitin-proteasome system > ubiquitin-fold protein conjugation > Cullin-based ubiquitylation complexes > SKP1-CUL1-FBX (SCF) E3 ubiquitin ligase complexes

Genes assigned to this bin (1):
- CDE05G1207
